L-leucine biosynthesis in Cellulomonas soli

Class: Amino-acid biosynthesis. Proteins placed by automatic annotation (unreviewed entries).

Sub-pathway: L-leucine from 3-methyl-2-oxobutanoate
Step 1 of 4: 2-isopropylmalate synthase (EC 2.3.3.13). Genes: leuA (CSO01_19010, A0A512PDF6)
  3-methyl-2-oxobutanoate + acetyl-CoA + H2O = (2S)-2-isopropylmalate + CoA + H(+) [RHEA:21524]
Step 2 of 4: 3-isopropylmalate dehydratase (EC 4.2.1.33). Genes: leuD (CSO01_20490, A0A512PDP6), leuC (CSO01_20500, A0A512PDP8)
  (2R,3S)-3-isopropylmalate = (2S)-2-isopropylmalate [RHEA:32287]
Step 3 of 4: 3-isopropylmalate dehydrogenase (EC 1.1.1.85). Genes: leuB (CSO01_37110, A0A512PIH4)
  (2R,3S)-3-isopropylmalate + NAD(+) = 4-methyl-2-oxopentanoate + CO2 + NADH [RHEA:32271]
Step 4 of 4: branched-chain-amino-acid transaminase (EC 2.6.1.42). Genes: ilvE (CSO01_37120, A0A512PII0)
  L-isoleucine + 2-oxoglutarate = (S)-3-methyl-2-oxopentanoate + L-glutamate [RHEA:24801]
  L-leucine + 2-oxoglutarate = 4-methyl-2-oxopentanoate + L-glutamate [RHEA:18321]
  L-valine + 2-oxoglutarate = 3-methyl-2-oxobutanoate + L-glutamate [RHEA:24813]
